EMBL GEMs Bacillus okuhidensis DSM 13666: Transport, Outer Membrane Porin
Organism: Bacillus okuhidensis DSM 13666
55 reactions and 2 genes.
The model file names no subsystems; reactions are grouped by the subsystem or pathway that their identifiers have in BiGG, VMH, KEGG or MetaCyc, so a group may be only a fragment of its pathway.

- L-alanine-D-glutamate-meso-2,6-diaminoheptanedioate [extracellular space] ⇌ L-alanine-D-glutamate-meso-2,6-diaminoheptanedioate [periplasm]. LalaDgluMdap (tripeptide) transport via diffusion (extracellular to periplasm), no gene assigned.
- 4-Aminobutanoate [extracellular space] ⇌ 4-Aminobutanoate [periplasm]. 4-aminobutyrate transport via diffusion (extracellular to periplasm), no gene assigned.
- Acetate [extracellular space] ⇌ Acetate [periplasm]. Acetate transport via diffusion (extracellular to periplasm), encoded by motS [WP_010899381_1].
- N-Acetyl-D-glucosamine(anhydrous)N-Acetylmuramic acid [extracellular space] ⇌ N-Acetyl-D-glucosamine(anhydrous)N-Acetylmuramic acid [periplasm]. GlcNAc-anhMurNAc transport via diffusion (extracellular to periplasm), no gene assigned.
- L-Arabinose [extracellular space] ⇌ L-Arabinose [periplasm]. L-arabinose transport via diffusion (extracellular to periplasm), no gene assigned.
- Butanesulfonate [extracellular space] ⇌ Butanesulfonate [periplasm]. Butanesulfonate transport via diffusion (extracellular to periplasm), encoded by motS [WP_010899381_1].
- Butyrate (n-C4:0) [extracellular space] ⇌ Butyrate (n-C4:0) [periplasm]. Butyrate transport via diffusion (extracellular to periplasm), encoded by motS [WP_010899381_1].
- Calcium [extracellular space] ⇌ Calcium [periplasm]. Calcium (Ca+2) transport via diffusion (extracellular to periplasm) (EC 3.6.3.8), encoded by motS [WP_010899381_1].
- Cadmium [extracellular space] ⇌ Cadmium [periplasm]. Cadmium (Cd+2) transport via diffusion (extracellular to periplasm), encoded by motS [WP_010899381_1].
- Cys-Gly [extracellular space] ⇌ Cys-Gly [periplasm]. L-Cysteinylglycine transport via diffusion (extracellular to periplasm), no gene assigned.
- Chloride [extracellular space] ⇌ Chloride [periplasm]. Chloride (Cl-1) transport via diffusion (extracellular to periplasm), encoded by motS [WP_010899381_1].
- CO2 [extracellular space] ⇌ CO2 [periplasm]. CO2 transport via diffusion (extracellular to periplasm), encoded by motS [WP_010899381_1].
- Cu2+ [extracellular space] ⇌ Cu2+ [periplasm]. Copper (Cu+2) transport via diffusion (extracellular to periplasm), encoded by motS [WP_010899381_1].
- Cu+ [extracellular space] ⇌ Cu+ [periplasm]. Copper (Cu+1) transport via diffusion (extracellular to periplasm), encoded by motS [WP_010899381_1].
- D Arabinose [extracellular space] ⇌ D Arabinose [periplasm]. D-arabinose transport via diffusion (extracellular to periplasm), encoded by FED51_RS19630 [WP_010899968_1].
- Decanoate (n-C10:0) [extracellular space] ⇌ Decanoate (n-C10:0) [periplasm]. Decanoate transport via diffusion (extracellular to periplasm), no gene assigned.
- Ethanol [extracellular space] ⇌ Ethanol [periplasm]. Ethanol transport via diffusion (extracellular to periplasm), encoded by motS [WP_010899381_1].
- Fe2+ [extracellular space] ⇌ Fe2+ [periplasm]. Iron (II) transport via diffusion (extracellular to periplasm), encoded by motS [WP_010899381_1].
- Fe3+ [extracellular space] ⇌ Fe3+ [periplasm]. Iron (III) transport via diffusion (extracellular to periplasm), encoded by motS [WP_010899381_1].
- Formate [extracellular space] ⇌ Formate [periplasm]. Formate transport via diffusion (extracellular to periplasm), encoded by motS [WP_010899381_1].
- D-Fructose [extracellular space] ⇌ D-Fructose [periplasm]. D-fructose transport via diffusion (extracellular to periplasm), no gene assigned.
- D-Glucuronate [extracellular space] ⇌ D-Glucuronate [periplasm]. D-glucuronat transport via diffusion (extracellular to periplasm), encoded by motS [WP_010899381_1].
- Glycerol [extracellular space] ⇌ Glycerol [periplasm]. Glycerol transport via diffusion (extracellular to periplasm), encoded by motS [WP_010899381_1].
- H2O [extracellular space] ⇌ H2O [periplasm]. H2O transport via diffusion (extracellular to periplasm), encoded by motS [WP_010899381_1] (can also be spontaneous).
- Hydrogen sulfide [extracellular space] ⇌ Hydrogen sulfide [periplasm]. H2s transport via diffusion (extracellular to periplasm), no gene assigned.
- H2 [extracellular space] ⇌ H2 [periplasm]. Hydrogen transport via diffusion (extracellular to periplasm), encoded by motS [WP_010899381_1].
- H+ [extracellular space] ⇌ H+ [periplasm]. Proton transport via diffusion (extracellular to periplasm), encoded by motS [WP_010899381_1].
- Hypoxanthine [extracellular space] ⇌ Hypoxanthine [periplasm]. Hypoxanthine transport via diffusion (extracellular to periplasm), encoded by motS [WP_010899381_1].
- L-Isoleucine [extracellular space] ⇌ L-Isoleucine [periplasm]. L-isoleucine transport via diffusion (extracellular to periplasm), encoded by motS [WP_010899381_1].
- Myo-Inositol [extracellular space] ⇌ Myo-Inositol [periplasm]. Inositol transport via diffusion (extracellular to periplasm), no gene assigned.
- Potassium [extracellular space] ⇌ Potassium [periplasm]. Potassium transport via diffusion (extracellular to periplasm), encoded by motS [WP_010899381_1].
- Lactose [extracellular space] ⇌ Lactose [periplasm]. Lactose transport via diffusion (extracellular to periplasm), no gene assigned.
- L-Leucine [extracellular space] ⇌ L-Leucine [periplasm]. L-leucine transport via diffusion (extracellular to periplasm), encoded by motS [WP_010899381_1].
- Melibiose [extracellular space] ⇌ Melibiose [periplasm]. Melibiose transport via diffusion (extracellular to periplasm), no gene assigned.
- Methanol [extracellular space] ⇌ Methanol [periplasm]. Methanol transport via diffusion (extracellular to periplasm), encoded by motS [WP_010899381_1].
- Magnesium [extracellular space] ⇌ Magnesium [periplasm]. Magnesium (Mg+2) transport via diffusion (extracellular to periplasm), encoded by motS [WP_010899381_1].
- Molybdate [extracellular space] ⇌ Molybdate [periplasm]. Molybdate transport via diffusion (extracellular to periplasm), encoded by motS [WP_010899381_1].
- Methanesulfonate [extracellular space] ⇌ Methanesulfonate [periplasm]. Methanesulfonate transport via diffusion (extracellular to periplasm), encoded by motS [WP_010899381_1].
- Sodium [extracellular space] ⇌ Sodium [periplasm]. Sodium transport via diffusion (extracellular to periplasm), encoded by motS [WP_010899381_1].
- Ammonium [extracellular space] ⇌ Ammonium [periplasm]. Ammonia transport via diffusion (extracellular to periplasm), encoded by motS [WP_010899381_1] (can also be spontaneous).
- Nickel [extracellular space] ⇌ Nickel [periplasm]. Nickel transport via diffusion (extracellular to periplasm), encoded by motS [WP_010899381_1].
- Nitrite [extracellular space] ⇌ Nitrite [periplasm]. Nitrite transport via diffusion (extracellular to periplasm), encoded by motS [WP_010899381_1].
- Nitrate [extracellular space] ⇌ Nitrate [periplasm]. Nitrate transport via diffusion (extracellular to periplasm), encoded by motS [WP_010899381_1].
- Octanoate (n-C8:0) [extracellular space] ⇌ Octanoate (n-C8:0) [periplasm]. Octanoate transport via diffusion (extracellular to periplasm), no gene assigned.
- Phosphate [extracellular space] ⇌ Phosphate [periplasm]. Phosphate transport via diffusion (extracellular to periplasm), encoded by motS [WP_010899381_1].
- Propionate (n-C3:0) [extracellular space] ⇌ Propionate (n-C3:0) [periplasm]. Propionate transport via diffusion, encoded by motS [WP_010899381_1].
- L-Prolinylglycine [extracellular space] ⇌ L-Prolinylglycine [periplasm]. L-Prolinylglycine transport via diffusion (extracellular to periplasm), no gene assigned.
- Pyruvate [extracellular space] ⇌ Pyruvate [periplasm]. Pyruvate transport via diffusion (extracellular to periplasm), encoded by motS [WP_010899381_1].
- Raffinose [extracellular space] ⇌ Raffinose [periplasm]. Raffinose transport transport via diffusion extracellular to periplasm, encoded by FED51_RS19630 [WP_010899968_1].
- Sulfite [extracellular space] ⇌ Sulfite [periplasm]. Sulfite transport via diffusion (extracellular to periplasm), encoded by motS [WP_010899381_1].
- Sulfate [extracellular space] ⇌ Sulfate [periplasm]. Sulfate transport via diffusion (extracellular to periplasm), encoded by motS [WP_010899381_1].
- Taurine [extracellular space] ⇌ Taurine [periplasm]. Taurine transport via diffusion (extracellular to periplasm), encoded by motS [WP_010899381_1].
- Thiosulfate [extracellular space] ⇌ Thiosulfate [periplasm]. Thiosulfate transport via diffusion (extracellular to periplasm), encoded by motS [WP_010899381_1].
- L-Valine [extracellular space] ⇌ L-Valine [periplasm]. L-valine transport via diffusion (extracellular to periplasm), encoded by motS [WP_010899381_1].
- L-Xylulose [extracellular space] ⇌ L-Xylulose [periplasm]. L-xylulose transport via diffusion (extracellular to periplasm), no gene assigned.

Genes: motS, FED51_RS19630